Organism: Durio zibethinus
Source: MapMan bin assignment (PLAZA 5.0)

Genes assigned to this bin (28):
Duzib170G0326, Duzib205G0193, Duzib213G0097, Duzib116G0173, Duzib168G2361, Duzib264G0941, Duzib170G0411, Duzib192G0826, Duzib268G0720, Duzib151G1213, Duzib205G0793, Duzib068G0735, Duzib116G0491, Duzib150G1400, Duzib170G0618, Duzib187G0368, Duzib264G1161, Duzib235G1496, Duzib187G0079, Duzib128G1208, Duzib041G0740, Duzib093G0386, Duzib132G0683, Duzib147G1078, Duzib132G0002,
Duzib084G1449, Duzib248G1611, Duzib147G0214

MapMan bin: Protein modification > phosphorylation > STE protein kinase superfamily > protein kinase (MAP3K-MEKK)
Identifier: 18.4.2.2
Parent bin: Protein modification > phosphorylation > STE protein kinase superfamily
